Organism: Mycobacterium nonchromogenicum. Proteins placed by automatic annotation (unreviewed entries).

Sub-pathway: phenylpyruvate from prephenate
Step 1 of 1: prephenate dehydratase (EC 4.2.1.51). Genes: pheA (AWC18_02530, A0A1X1ZNK5)
  prephenate + H(+) = 3-phenylpyruvate + CO2 + H2O [RHEA:21648]

Pathway: L-phenylalanine biosynthesis (amino-acid biosynthesis) in Mycobacterium nonchromogenicum.
